L-arginine biosynthesis in Algoriphagus chordae

Class: Amino-acid biosynthesis. Proteins placed by automatic annotation (unreviewed entries).

Sub-pathway: N(2)-acetyl-L-ornithine from L-glutamate
Step 1 of 4: amino-acid N-acetyltransferase (EC 2.3.1.1); glutamate N-acetyltransferase (EC 2.3.1.35). Genes: argJ (LV85_01991, A0A2W7REQ1)
  L-glutamate + acetyl-CoA = N-acetyl-L-glutamate + CoA + H(+) [RHEA:24292]
  N(2)-acetyl-L-ornithine + L-glutamate = N-acetyl-L-glutamate + L-ornithine [RHEA:15349]
Step 2 of 4: acetylglutamate kinase (EC 2.7.2.8). Genes: argB (LV85_01256, A0A2W7RVE8), argB (LV85_01994, A0A2W7SPS9)
  N-acetyl-L-glutamate + ATP = N-acetyl-L-glutamyl 5-phosphate + ADP [RHEA:14629]
Step 3 of 4: N-acetyl-gamma-glutamyl-phosphate reductase (EC 1.2.1.38). Genes: argC (LV85_01259, A0A2W7R299), argC (LV85_01992, A0A2W7R359)
  N-acetyl-L-glutamate 5-semialdehyde + phosphate + NADP(+) = N-acetyl-L-glutamyl 5-phosphate + NADPH + H(+) [RHEA:21588]
Step 4 of 4: acetylornithine transaminase (EC 2.6.1.11). Genes: argD (LV85_01993, A0A2W7QXM6)
  N(2)-acetyl-L-ornithine + 2-oxoglutarate = N-acetyl-L-glutamate 5-semialdehyde + L-glutamate [RHEA:18049]

Sub-pathway: carbamoyl phosphate from bicarbonate
Step 1 of 1: carbamoyl-phosphate synthase (glutamine-hydrolyzing) (EC 6.3.5.5). Genes: carA (LV85_00521, A0A2W7R860)
  hydrogencarbonate + L-glutamine + 2 ATP + H2O = carbamoyl phosphate + L-glutamate + 2 ADP + phosphate + 2 H(+) [RHEA:18633]
  L-glutamine + H2O = L-glutamate + NH4(+) [RHEA:15889]

Sub-pathway: L-arginine from L-ornithine and carbamoyl phosphate
Step 3 of 3: argininosuccinate lyase (EC 4.3.2.1). Genes: argH (LV85_01254, A0A2W7R250)
  2-(N(omega)-L-arginino)succinate = fumarate + L-arginine [RHEA:24020]

Not placed at a step:
Member: N-succinylornithine carbamoyltransferase (EC 2.1.3.11). Genes: argF' (LV85_01257, A0A2W7R732)
  N(2)-succinyl-L-ornithine + carbamoyl phosphate = N(2)-succinyl-L-citrulline + phosphate + H(+) [RHEA:25884]
Other members. Genes: LV85_01260 (A0A2W7RK76)
